Sec pathway in Roseibacterium elongatum DSM 19469 DFL-43

Genome GCF_000590925.1 (Alphaproteobacteria); 7 of 9 orthologous groups present.

- SecA, Preprotein translocase subunit SecA (COG0653): ROSELON_RS04550 (WP_025311244.1, 909 aa)
- SecB, Preprotein translocase subunit SecB (COG1952): ROSELON_RS05000 (WP_025311332.1, 169 aa)
- SecE, Preprotein translocase subunit SecE (COG0690): ROSELON_RS07220 (WP_025311749.1, 63 aa)
- SecG, Protein translocase subunit SecG (COG1314): ROSELON_RS00435 (WP_025310499.1, 122 aa)
- SecY, Preprotein translocase subunit SecY (COG0201): ROSELON_RS07430 (WP_025311788.1, 456 aa)
- Srp, Signal recognition particle GTPase Srp/Ffh (COG0541): ROSELON_RS07840 (WP_025311863.1, 500 aa)
- YidC, Membrane protein insertase Oxa1/YidC/SpoIIIJ (COG0706): ROSELON_RS07550 (WP_025311811.1, 610 aa)
Not found in this genome: FtsY (COG0552), Oxa1 (COG1422)
